Pathway: RNA degradation - Bifidobacterium aquikefiricola
KEGG pathway baqk03018
Organism: Bifidobacterium aquikefiricola (Prokaryotes > Bacteria > Actinomycetota > Bifidobacterium)
Derived from the reference map by orthology, which does not show that the pathway is active here.
Only part of this genome's gene assignments is listed here.
Class: Genetic Information Processing > Folding, sorting and degradation

Genes
* QN215_08680: polyribonucleotide nucleotidyltransferase [K00962; EC 2.7.7.8]
* eno (QN215_00540): enolase 1/2/3 [K01689; EC 4.2.1.11]
* eno (QN215_02505): enolase 1/2/3 [K01689; EC 4.2.1.11]
* eno (QN215_05070): enolase 1/2/3 [K01689; EC 4.2.1.11]
* rho (QN215_08490): transcription termination factor Rho [K03628]
* recQ (QN215_03745): ATP-dependent DNA helicase RecQ [K03654; EC 5.6.2.4]
* dnaK (QN215_09940): molecular chaperone DnaK [K04043]
* groL (QN215_06665): chaperonin GroEL [K04077; EC 5.6.1.7]
* QN215_08000: Rne/Rng family ribonuclease [K08300; EC 3.1.26.12]
